Organism: Lactuca sativa
Source: MapMan bin assignment (PLAZA 5.0)

Nicotinate N-methyltransferase (1):
Lsat_1_v5_gn_2_19801

MapMan bin: Coenzyme metabolism > NAD/NADP biosynthesis > NAD homeostasis
Identifier: 7.9.6
Parent bin: Coenzyme metabolism > NAD/NADP biosynthesis
Child terms with annotated genes: Coenzyme metabolism > NAD/NADP biosynthesis > NAD homeostasis > nicotinate N-methyltransferase (1)
